# Cell wall organisation > pectin > homogalacturonan > biosynthesis > GAUT1:GAUT7 galacturonosyltransferase heterodimer > component GAUT1

Organism: Trochodendron aralioides
Source: MapMan bin assignment (PLAZA 5.0)

Genes assigned to this bin (2):
- TAR636G2292
- TAR629G1660

Identifier: 21.3.1.1.1.1
Parent bin: Cell wall organisation > pectin > homogalacturonan > biosynthesis > GAUT1:GAUT7 galacturonosyltransferase heterodimer
